EMBL GEMs Mycobacterium triplex DSM 44626: Reactions with no subsystem
Organism: Mycobacterium triplex DSM 44626
17 reactions and 14 genes.

- NAD+ + 1-Propanol <=> H+ + NADH + Propanal in the cytosol. Alcohol dehydrogenase (propanol) (EC 1.1.1.202), encoded by WP_036469376.1.
- 4-Carboxymuconolactone => CO2 + H+ + 5-Oxo-4,5-dihydrofuran-2-acetate in the cytosol. 4 carboxymuconolactone decarboxylase (EC 4.1.1.44), encoded by WP_036471662.1.
- L-Cysteine + H+ + NADPH => L-Alanine + Hydrogen sulfide + NADP+ in the cytosol. Cysteine lyase (nadph), encoded by WP_036465201.1.
- 0.000215957 10-Formyltetrahydrofolate + 0.497466 L-Alanine + 0.000215957 S-Adenosyl-L-methionine + 0.286451 L-Arginine + 0.233442 L-Asparagine + 0.233442 L-Aspartate + 52.4155 ATP + 0.00504062 Calcium + 0.00504062 Chloride + 0.000557809 CoA + 9.68419e-05 Co2+ + 0.129292 CTP + 0.000686609 Cu2+ + 0.0886878 L-Cysteine + 0.0253397 DATP + 0.0261638 DCTP + 0.0261638 DGTP + 0.0253397 DTTP + 0.000215957 FAD + 0.00650293 Fe2+ + 0.00756142 Fe3+ + 0.254849 L-Glutamine + 0.254849 L-Glutamate + 0.59329 Glycine + 0.208303 GTP + 47.0666 H2O + 0.0917461 L-Histidine + 0.281354 L-Isoleucine + 0.189029 Potassium + 0.436303 L-Leucine + 0.332324 L-Lysine + 0.148832 L-Methionine + 0.00840103 Magnesium + 0.000215957 5,10-Methylenetetrahydrofolate + 0.000669178 Mn2+ + 9.68419e-05 Menaquinol 8 + 0.00177318 NAD+ + 0.000432883 NADP+ + 0.179414 L-Phenylalanine + 0.214074 L-Proline + 0.000215957 Pyridoxal 5'-phosphate + 0.000215957 Riboflavin + 0.208977 L-Serine + 0.004201 Sulfate + 0.000215957 5,6,7,8-Tetrahydrofolate + 0.000215957 Thiamine diphosphate + 0.245675 L-Threonine + 0.0550478 L-Tryptophan + 0.133541 L-Tyrosine + 0.0968419 Undecaprenyl-diphospho-N-acetylmuramoyl-(N-acetylglucosamine)-L-ala-D-glu-meso-2,6-diaminopimeloyl-D-ala-D-ala + 0.139553 UTP + 0.409798 L-Valine + 0.000330231 Zinc => 52.2462 ADP + 52.2462 H+ + 52.242 Phosphate + 0.749462 Diphosphate in the cytosol. Biomass reaction, no gene assigned.
- (S)-3-Hydroxydodecanoyl-CoA <=> H2O + Trans Dodec 2 enoyl CoA in the cytosol. 3 hydroxyacyl CoA dehydratase  3 hydroxydodecanoyl CoA, encoded by WP_036471464.1 or WP_036473133.1.
- (S)-2-Acetolactate + H+ + NADPH => (R)-2,3-Dihydroxy-3-methylbutanoate + NADP+ in the cytosol. Acetohydroxy acid isomeroreductase (EC 1.1.1.86), encoded by WP_036467935.1.
- 3-Oxohexanoyl-CoA + CoA => Acetyl-CoA + Butanoyl-CoA in the cytosol. 3-ketoacyl-CoA thiolase (EC 2.3.1.9), encoded by WP_036470918.1 or WP_036472022.1 or WP_036472987.1.
- 3-Oxooctanoyl-CoA + CoA => Acetyl-CoA + Hexanoyl-CoA (n-C6:0CoA) in the cytosol. 3-ketoacyl-CoA thiolase (EC 2.3.1.9), encoded by WP_036470918.1 or WP_036472022.1 or WP_036472987.1.
- 3-Oxodecanoyl-CoA + CoA => Acetyl-CoA + Octanoyl-CoA (n-C8:0CoA) in the cytosol. 3-ketoacyl-CoA thiolase (EC 2.3.1.9), encoded by WP_036470918.1 or WP_036472022.1 or WP_036472987.1.
- 3-Oxododecanoyl-CoA + CoA => Acetyl-CoA + Decanoyl-CoA (n-C10:0CoA) in the cytosol. 3-ketoacyl-CoA thiolase (EC 2.3.1.9), encoded by WP_036470918.1 or WP_036472022.1 or WP_036472987.1.
- 3-Oxotetradecanoyl-CoA + CoA => Acetyl-CoA + Dodecanoyl-CoA (n-C12:0CoA) in the cytosol. 3-ketoacyl-CoA thiolase (EC 2.3.1.9), encoded by WP_036470918.1 or WP_036472022.1 or WP_036472987.1.
- 3-Oxohexadecanoyl-CoA + CoA => Acetyl-CoA + Tetradecanoyl-CoA (n-C14:0CoA) in the cytosol. 3-ketoacyl-CoA thiolase (EC 2.3.1.9), encoded by WP_036470918.1 or WP_036472022.1 or WP_036472987.1.
- Nicotinate D-ribonucleotide + Diphosphate <=> H+ + Nicotinate + 5-Phospho-alpha-D-ribose 1-diphosphate in the cytosol. Nicotinate phosphoribosyltransferase, encoded by WP_036470670.1.
- H2O + 2-Oxopent-4-enoate => 4-Hydroxy-2-oxopentanoate in the cytosol. OP4ENH3 (EC 4.2.1.80), encoded by WP_036471752.1.
- 4-Hydroxy-2-oxopentanoate => Acetaldehyde + Pyruvate in the cytosol. HOPNTAL3 (EC 4.1.3.39), encoded by WP_036466935.1.
- 3-Phospho-D-glycerate <=> D-Glycerate 2-phosphate in the cytosol. Phosphoglycerate mutase (EC 5.4.2.12), encoded by WP_036469913.1.
- D-Glucose 6-phosphate + H2O => D-Glucose + Phosphate in the cytosol. PPGKr (EC 3.1.3.9), encoded by WP_036472314.1.